Mannose type O-glycan biosynthesis - Micromys minutus (European harvest mouse)
KEGG pathway mmiu00515
Organism: Micromys minutus (European harvest mouse)
Derived from the reference map by orthology, which does not show that the pathway is active here.
Only part of this genome's gene assignments is listed here.
Class: Metabolism > Glycan biosynthesis and metabolism

[Reactions]
* (Man)1 (Ser/Thr)1 => (GlcNAc)1 (Man)1 (Ser/Thr)1. UDP-N-acetyl-D-glucosamine + G13027 <=> UDP + G13087 (R11407, EC 2.4.1.312). Catalysed by protein O-mannose beta-1,4-N-acetylglucosaminyltransferase: POMGNT2 (308433858).
* (GlcNAc)1 (Man)1 (Ser/Thr)1 => O-mannose core M3. G13087 + UDP-N-acetyl-D-galactosamine <=> O-mannose core M3 + UDP (R12292, EC 2.4.1.313). Catalysed by beta-1,3-N-acetylgalactosaminyltransferase 2: B3GALNT2 (308421544), LOC308432279 (308432279).
* O-mannose core M3 => Phospho-core M3. O-mannose core M3 + ATP <=> Phospho-core M3 + ADP (R12293, EC 2.7.1.183). Catalysed by glycoprotein-mannosyl O6-kinase: POMK (308429478).

[Other genes on the map]
* ST3GAL3 (308424049): N-acetyllactosaminide alpha-2,3-sialyltransferase (sialyltransferase 6) [K00781; EC 2.4.3.6]
* B4GALT1 (308437396): beta-1,4-galactosyltransferase 1 [K07966; EC 2.4.1.22, 2.4.1.90, 2.4.1.38, 2.4.1.-]
